Organism: Pyrenophora seminiperda CCB06. Proteins placed by automatic annotation (unreviewed entries).

Sub-pathway: 2-dehydro-3-deoxy-D-gluconate from pectin
Step 1 of 5: pectinesterase (EC 3.1.1.11). Genes: GMOD_00007988 (A0A3M7MG61)
  [(1->4)-alpha-D-galacturonosyl methyl ester](n) + n H2O = [(1->4)-alpha-D-galacturonosyl](n) + n methanol + n H(+) [RHEA:22380]

Not placed at a step:
Other members. Genes: GMOD_00008219 (A0A3M7M1Z8)

Pathway: pectin degradation (glycan metabolism) in Pyrenophora seminiperda CCB06.
